MapMan bin: Cell cycle organisation > mitosis and meiosis > metaphase to anaphase transition > Anaphase-Promoting Complex/Cyclosome (APC/C)-dependent ubiquitination > APC/C E3 ubiquitin protein ligase complex
Species: Utricularia gibba
Database: MapMan bin assignment (PLAZA 5.0)
Identifier: 13.3.3.1.1
Parent bin: Cell cycle organisation > mitosis and meiosis > metaphase to anaphase transition > Anaphase-Promoting Complex/Cyclosome (APC/C)-dependent ubiquitination
Child terms with annotated genes: Cell cycle organisation > mitosis and meiosis > metaphase to anaphase transition > Anaphase-Promoting Complex/Cyclosome (APC/C)-dependent ubiquitination > APC/C E3 ubiquitin protein ligase complex > platform subcomplex (4); Cell cycle organisation > mitosis and meiosis > metaphase to anaphase transition > Anaphase-Promoting Complex/Cyclosome (APC/C)-dependent ubiquitination > APC/C E3 ubiquitin protein ligase complex > arc lamp subcomplex (5); Cell cycle organisation > mitosis and meiosis > metaphase to anaphase transition > Anaphase-Promoting Complex/Cyclosome (APC/C)-dependent ubiquitination > APC/C E3 ubiquitin protein ligase complex > catalytic core subcomplex (3)

Cell cycle organisation > mitosis and meiosis > metaphase to anaphase transition > Anaphase-Promoting Complex/Cyclosome (APC/C)-dependent ubiquitination > APC/C E3 ubiquitin protein ligase complex > platform subcomplex (4):
unitig_8.g3351, unitig_37.g12587, unitig_60.g25675, unitig_8.g3352

Cell cycle organisation > mitosis and meiosis > metaphase to anaphase transition > Anaphase-Promoting Complex/Cyclosome (APC/C)-dependent ubiquitination > APC/C E3 ubiquitin protein ligase complex > arc lamp subcomplex (5):
- unitig_26.g9058
- unitig_63.g29476
- unitig_26.g9517
- unitig_62.g23581
- unitig_0.g2210

Cell cycle organisation > mitosis and meiosis > metaphase to anaphase transition > Anaphase-Promoting Complex/Cyclosome (APC/C)-dependent ubiquitination > APC/C E3 ubiquitin protein ligase complex > catalytic core subcomplex (3):
- unitig_37.g12363
- unitig_747.g21183
- unitig_8.g2972
